# Lysine degradation - Alligator sinensis (Chinese alligator)
KEGG pathway asn00310
Organism: Alligator sinensis (Chinese alligator) (Eukaryotes > Animals > Reptiles > Crocodylia)
The steps and any description are KEGG's general ones. This genome's genes are matched to them by orthology.
Class: Metabolism > Amino acid metabolism

Lysine degradation, lysine => saccharopine => acetoacetyl-CoA (module M00032, complete in this genome)
(1) L-Lysine => N6-(L-1,3-Dicarboxypropyl)-L-lysine. N6-(L-1,3-Dicarboxypropyl)-L-lysine + NADP+ + H2O <=> L-Lysine + 2-Oxoglutarate + NADPH + H+ (R00716, EC 1.5.1.8). Catalysed by alpha-aminoadipic semialdehyde synthase: AASS (102376316).
(2) N6-(L-1,3-Dicarboxypropyl)-L-lysine <=> L-2-Aminoadipate 6-semialdehyde. N6-(L-1,3-Dicarboxypropyl)-L-lysine + NAD+ + H2O <=> L-Glutamate + L-2-Aminoadipate 6-semialdehyde + NADH + H+ (R02313, EC 1.5.1.9). Catalysed by alpha-aminoadipic semialdehyde synthase: AASS.
(3) L-2-Aminoadipate 6-semialdehyde => L-2-Aminoadipate. L-2-Aminoadipate 6-semialdehyde + NAD+ + H2O <=> L-2-Aminoadipate + NADH + H+ (R03102, EC 1.2.1.31). Catalysed by aldehyde dehydrogenase family 7 member A1: ALDH7A1 (102368427). Alternatively: L-2-Aminoadipate 6-semialdehyde + NADP+ + H2O <=> L-2-Aminoadipate + NADPH + H+ (R03103, EC 1.2.1.31). Catalysed by aldehyde dehydrogenase family 7 member A1: ALDH7A1.
(4) L-2-Aminoadipate <=> 2-Oxoadipate. L-2-Aminoadipate + 2-Oxoglutarate <=> 2-Oxoadipate + L-Glutamate (R01939, EC 2.6.1.39). Catalysed by kynurenine/2-aminoadipate aminotransferase: 102384291.
(5) 2-Oxoadipate + Enzyme N6-(lipoyl)lysine => [Dihydrolipoyllysine-residue succinyltransferase] S-glutaryldihydrolipoyllysine. 2-Oxoadipate + Enzyme N6-(lipoyl)lysine <=> [Dihydrolipoyllysine-residue succinyltransferase] S-glutaryldihydrolipoyllysine + CO2 (R01940, EC 1.2.4.-). Catalysed by 2-oxoadipate dehydrogenase E1 component: DHTKD1 (102376609). Alternatively: 2-Oxoadipate + Thiamin diphosphate <=> 4-Carboxy-1-hydroxybutyryl-ThPP + CO2 (R13166, EC 1.2.4.-). Catalysed by 2-oxoadipate dehydrogenase E1 component: DHTKD1. Then: 4-Carboxy-1-hydroxybutyryl-ThPP + Enzyme N6-(lipoyl)lysine <=> [Dihydrolipoyllysine-residue succinyltransferase] S-glutaryldihydrolipoyllysine + Thiamin diphosphate (R13167, EC 1.2.4.-). Catalysed by 2-oxoadipate dehydrogenase E1 component: DHTKD1.
(6) [Dihydrolipoyllysine-residue succinyltransferase] S-glutaryldihydrolipoyllysine => Glutaryl-CoA. Glutaryl-CoA + Enzyme N6-(dihydrolipoyl)lysine <=> CoA + [Dihydrolipoyllysine-residue succinyltransferase] S-glutaryldihydrolipoyllysine (R02571, EC 2.3.1.61). Catalysed by 2-oxoglutarate dehydrogenase E2 component (dihydrolipoamide succinyltransferase): DLST (102373770).
- Alternative to steps 5-6: 2-Oxoadipate => Glutaryl-CoA. 2-Oxoadipate + CoA + NAD+ <=> Glutaryl-CoA + CO2 + NADH + H+ (R01933, EC 1.2.1.-). Catalysed by dihydrolipoyl dehydrogenase: DLD (102384951); 2-oxoglutarate dehydrogenase E2 component (dihydrolipoamide succinyltransferase): DLST; 2-oxoadipate dehydrogenase E1 component: DHTKD1.
(7) New starting compound: Enzyme N6-(dihydrolipoyl)lysine => Enzyme N6-(lipoyl)lysine. Enzyme N6-(dihydrolipoyl)lysine + NAD+ <=> Enzyme N6-(lipoyl)lysine + NADH + H+ (R07618, EC 1.8.1.4). Catalysed by dihydrolipoyl dehydrogenase: DLD.
(8) From the product of step 6: Glutaryl-CoA => Crotonoyl-CoA. Glutaryl-CoA + Electron-transferring flavoprotein <=> Crotonoyl-CoA + Reduced electron-transferring flavoprotein + CO2 (R02488, EC 1.3.8.6). Catalysed by glutaryl-CoA dehydrogenase: GCDH (102379519).
(9) Crotonoyl-CoA => (S)-3-Hydroxybutanoyl-CoA. (S)-3-Hydroxybutanoyl-CoA <=> Crotonoyl-CoA + H2O (R03026, EC 4.2.1.17). Catalysed by enoyl-CoA hydratase: ECHS1 (102379077); enoyl-CoA hydratase / 3-hydroxyacyl-CoA dehydrogenase / 3,2-trans-enoyl-CoA isomerase: EHHADH (102381971); enoyl-CoA hydratase / long-chain 3-hydroxyacyl-CoA dehydrogenase: HADHA (102387874).
(10) (S)-3-Hydroxybutanoyl-CoA <=> Acetoacetyl-CoA. (S)-3-Hydroxybutanoyl-CoA + NAD+ <=> Acetoacetyl-CoA + NADH + H+ (R01975, EC 1.1.1.35). Catalysed by 3-hydroxyacyl-CoA dehydrogenase: HADH (102386854); enoyl-CoA hydratase / 3-hydroxyacyl-CoA dehydrogenase / 3,2-trans-enoyl-CoA isomerase: EHHADH.

Further reactions
- Acetoacetyl-CoA => Acetyl-CoA. 2 Acetyl-CoA <=> CoA + Acetoacetyl-CoA (R00238, EC 2.3.1.9). Catalysed by acetyl-CoA C-acetyltransferase: ACAT1 (102374445), ACAT2 (102378858).
- L-Pipecolate => (S)-2,3,4,5-Tetrahydropyridine-2-carboxylate. L-Pipecolate + Oxygen <=> (S)-2,3,4,5-Tetrahydropyridine-2-carboxylate + Hydrogen peroxide (R02204, EC 1.5.3.7). Catalysed by sarcosine oxidase / L-pipecolate oxidase: PIPOX (102373166).
- Protein lysine => Procollagen 5-hydroxy-L-lysine. Protein lysine + 2-Oxoglutarate + Oxygen <=> Procollagen 5-hydroxy-L-lysine + Succinate + CO2 (R03376, EC 1.14.11.4). Catalysed by procollagen-lysine,2-oxoglutarate 5-dioxygenase 1: PLOD1 (102368832); procollagen-lysine,2-oxoglutarate 5-dioxygenase 2: PLOD2 (102376214); lysyl hydroxylase/galactosyltransferase/glucosyltransferase: 102379166.
- Procollagen 5-hydroxy-L-lysine => 5-(D-Galactosyloxy)-L-lysine-procollagen. UDP-alpha-D-galactose + Procollagen 5-hydroxy-L-lysine <=> UDP + 5-(D-Galactosyloxy)-L-lysine-procollagen (R03380, EC 2.4.1.50). Catalysed by collagen beta-1,O-galactosyltransferase: COLGALT2 (102378832), COLGALT1 (102384904); lysyl hydroxylase/galactosyltransferase/glucosyltransferase: 102379166.
- L-Hydroxylysine => 5-Phosphooxy-L-lysine. GTP + L-Hydroxylysine <=> GDP + 5-Phosphooxy-L-lysine (R03378, EC 2.7.1.81). Catalysed by hydroxylysine kinase: HYKK (102385118).
- 5-Phosphooxy-L-lysine => L-2-Aminoadipate 6-semialdehyde. 5-Phosphooxy-L-lysine + H2O <=> L-2-Aminoadipate 6-semialdehyde + Ammonia + Orthophosphate (R10270, EC 4.2.3.134). Catalysed by 5-phosphonooxy-L-lysine phospho-lyase: 102378538.
- Protein lysine => Protein N6-methyl-L-lysine. Protein lysine + S-Adenosyl-L-methionine <=> Protein N6-methyl-L-lysine + S-Adenosyl-L-homocysteine (R03875, EC 2.1.1.354, 2.1.1.355, 2.1.1.356, 2.1.1.357, 2.1.1.359, 2.1.1.360, 2.1.1.361, 2.1.1.364, 2.1.1.367, 2.1.1.370, 2.1.1.371, 2.1.1.60). Catalysed by [histone H3]-lysine9 N-methyltransferase (ecotropic virus integration site 1 protein): MECOM (102388244); [histone H3]-lysine4 N-trimethyltransferase ASH1L: ASH1L (102372997); [histone H3]-lysine4 N-trimethyltransferase MLL1: KMT2A (102385246); [histone H3]-lysine4 N-trimethyltransferase MLL2: KMT2D (102373099); [histone H3]-lysine4 N-trimethyltransferase MLL3: KMT2C (102379342); [histone H3]-lysine4 N-trimethyltransferase MLL5: KMT2E (102375642); [histone H3]-lysine9 N-trimethyltransferase SUV39H: SUV39H2 (102375358), SUV39H1 (102378805); [histone H3]-lysine9 N-trimethyltransferase EHMT: EHMT1 (102374916), EHMT2 (102381770); [histone H3]-lysine4 N-trimethyltransferase SETD1: SETD1B (102378568); [histone H3]-lysine36 N-trimethyltransferase: SETD2 (102378063); [histone H3]-lysine36 N-dimethyltransferase NSD2: NSD2 (102372149); [histone H3]-lysine4 N-dimethyltransferase / [histone H3]-lysine27 N-dimethyltransferase: NSD3 (102385195); [histone H3]-lysine4/36 N-trimethyltransferase SMYD: SMYD1 (102368053), SMYD3 (102381556), SMYD2 (102383161); [histone H3]-lysine79 N-trimethyltransferase: DOT1L (102368409); [histone H4]-lysine20 N-methyltransferase SETD8: KMT5A (102382842); [histone H3]-lysine27 N-trimethyltransferase EZH2: EZH2 (102372569); [histone H3]-lysine4 N-methyltransferase: SETD7 (102374512); [histone H3]-lysine9 N-trimethyltransferase PRDM2: PRDM2 (102371718); [histone H3]-lysine36 N-dimethyltransferase SETMAR: 102381990; [histone H3]-lysine4 N-trimethyltransferase MLL4: KMT2B (102382195); [histone H3]-lysine36 N-dimethyltransferase NSD1: NSD1 (102368735); [histone H3]-lysine27 N-trimethyltransferase EZH1: EZH1 (102383438); [histone H3]-lysine9 N-trimethyltransferase SETDB2: 102380189; calmodulin-lysine N-methyltransferase: CAMKMT (102375491); [histone H4]-lysine20 N-methyltransferase PRDM6: PRDM6 (102380913); [histone H3]-lysine9 N-methyltransferase: PRDM16 (102383256).
- Protein N6-methyl-L-lysine => Protein N6,N6-dimethyl-L-lysine. S-Adenosyl-L-methionine + Protein N6-methyl-L-lysine <=> S-Adenosyl-L-homocysteine + Protein N6,N6-dimethyl-L-lysine (R04866, EC 2.1.1.354, 2.1.1.355, 2.1.1.356, 2.1.1.357, 2.1.1.359, 2.1.1.360, 2.1.1.362, 2.1.1.370, 2.1.1.371, 2.1.1.60). Catalysed by [histone H3]-lysine4 N-trimethyltransferase ASH1L: ASH1L; [histone H3]-lysine4 N-trimethyltransferase MLL1: KMT2A; [histone H3]-lysine4 N-trimethyltransferase MLL2: KMT2D; [histone H3]-lysine4 N-trimethyltransferase MLL3: KMT2C; [histone H3]-lysine4 N-trimethyltransferase MLL5: KMT2E; [histone H3]-lysine9 N-trimethyltransferase SUV39H: SUV39H2, SUV39H1; [histone H3]-lysine9 N-trimethyltransferase EHMT: EHMT1, EHMT2; [histone H3]-lysine4 N-trimethyltransferase SETD1: SETD1B; [histone H3]-lysine36 N-trimethyltransferase: SETD2; [histone H3]-lysine36 N-dimethyltransferase NSD2: NSD2; [histone H3]-lysine4 N-dimethyltransferase / [histone H3]-lysine27 N-dimethyltransferase: NSD3; [histone H3]-lysine4/36 N-trimethyltransferase SMYD: SMYD1, SMYD3, SMYD2; [histone H3]-lysine79 N-trimethyltransferase: DOT1L; [histone H4]-N-methyl-L-lysine20 N-methyltransferase: KMT5C (102378990), KMT5B (102379587); [histone H3]-lysine27 N-trimethyltransferase EZH2: EZH2; [histone H3]-lysine9 N-trimethyltransferase PRDM2: PRDM2; [histone H3]-lysine36 N-dimethyltransferase SETMAR: 102381990; [histone H3]-lysine4 N-trimethyltransferase MLL4: KMT2B; [histone H3]-lysine36 N-dimethyltransferase NSD1: NSD1; [histone H3]-lysine27 N-trimethyltransferase EZH1: EZH1; [histone H3]-lysine9 N-trimethyltransferase SETDB2: 102380189; calmodulin-lysine N-methyltransferase: CAMKMT.
- Protein N6,N6-dimethyl-L-lysine => Protein N6,N6,N6-trimethyl-L-lysine. S-Adenosyl-L-methionine + Protein N6,N6-dimethyl-L-lysine <=> S-Adenosyl-L-homocysteine + Protein N6,N6,N6-trimethyl-L-lysine (R04867, EC 2.1.1.354, 2.1.1.355, 2.1.1.356, 2.1.1.359, 2.1.1.360, 2.1.1.366, 2.1.1.60). Catalysed by [histone H3]-lysine4 N-trimethyltransferase ASH1L: ASH1L; [histone H3]-lysine4 N-trimethyltransferase MLL1: KMT2A; [histone H3]-lysine4 N-trimethyltransferase MLL2: KMT2D; [histone H3]-lysine4 N-trimethyltransferase MLL3: KMT2C; [histone H3]-lysine4 N-trimethyltransferase MLL5: KMT2E; [histone H3]-lysine9 N-trimethyltransferase SUV39H: SUV39H2, SUV39H1; [histone H3]-lysine9 N-trimethyltransferase EHMT: EHMT1, EHMT2; [histone H3]-N6,N6-dimethyl-lysine9 N-methyltransferase: SETDB1 (102382539); [histone H3]-lysine4 N-trimethyltransferase SETD1: SETD1B; [histone H3]-lysine36 N-trimethyltransferase: SETD2; [histone H3]-lysine36 N-dimethyltransferase NSD2: NSD2; [histone H3]-lysine4 N-dimethyltransferase / [histone H3]-lysine27 N-dimethyltransferase: NSD3; [histone H3]-lysine4/36 N-trimethyltransferase SMYD: SMYD1, SMYD3, SMYD2; [histone H3]-lysine79 N-trimethyltransferase: DOT1L; [histone H3]-lysine27 N-trimethyltransferase EZH2: EZH2; [histone H3]-lysine9 N-trimethyltransferase PRDM2: PRDM2; [histone H3]-lysine4 N-trimethyltransferase MLL4: KMT2B; [histone H3]-lysine36 N-dimethyltransferase NSD1: NSD1; [histone H3]-lysine27 N-trimethyltransferase EZH1: EZH1; [histone H3]-lysine9 N-trimethyltransferase SETDB2: 102380189; calmodulin-lysine N-methyltransferase: CAMKMT.
- N6,N6,N6-Trimethyl-L-lysine => (3S)-3-Hydroxy-N6,N6,N6-trimethyl-L-lysine. N6,N6,N6-Trimethyl-L-lysine + 2-Oxoglutarate + Oxygen <=> (3S)-3-Hydroxy-N6,N6,N6-trimethyl-L-lysine + Succinate + CO2 (R03451, EC 1.14.11.8). Catalysed by trimethyllysine dioxygenase: TMLHE (102383970).
- 4-Trimethylammoniobutanal => 4-Trimethylammoniobutanoate. 4-Trimethylammoniobutanal + NAD+ + H2O <=> 4-Trimethylammoniobutanoate + NADH + H+ (R03283, EC 1.2.1.3, 1.2.1.47). Catalysed by aldehyde dehydrogenase (NAD+): ALDH2 (102373438), ALDH16A1 (102375576), ALDH3A2 (102385060); aldehyde dehydrogenase family 9 member A1: ALDH9A1 (102375346); aldehyde dehydrogenase family 7 member A1: ALDH7A1.
- 4-Trimethylammoniobutanoate => Carnitine. 4-Trimethylammoniobutanoate + 2-Oxoglutarate + Oxygen <=> Carnitine + Succinate + CO2 (R02397, EC 1.14.11.1). Catalysed by gamma-butyrobetaine dioxygenase: BBOX1 (102382469).

Modules complete in this genome
- Lysine degradation, lysine => saccharopine => acetoacetyl-CoA (M00032)
